# RNA processing > organelle machinery > ribonuclease activities > polynucleotide phosphorylase (PNP)

Organism: Quercus lobata
Source: MapMan bin assignment (PLAZA 5.0)

Genes assigned to this bin (2):
- QL02p075394
- QL07p017571

Identifier: 16.11.1.1
Parent bin: RNA processing > organelle machinery > ribonuclease activities
